MapMan bin: Protein biosynthesis > aminoacyl-tRNA synthetase activities > glutamyl-tRNA-dependent amidotransferase complex > component GatA
Species: Dioscorea dumetorum
Database: MapMan bin assignment (PLAZA 5.0)
Identifier: 17.2.8.1
Parent bin: Protein biosynthesis > aminoacyl-tRNA synthetase activities > glutamyl-tRNA-dependent amidotransferase complex

Genes assigned to this bin (1):
- DDU049G0339
